# Degradation of flavonoids - Vibrio mediterranei
KEGG pathway vsh00946
Organism: Vibrio mediterranei (Prokaryotes > Bacteria > other Gammaproteobacteria > Vibrio)
Derived from the reference map by orthology, which does not show that the pathway is active here.
Class: Metabolism > Biosynthesis of other secondary metabolites

Flavonoids are polyphenolic compounds with the C6-C3-C6 skeleton structure. Natural flavonoids, including their O-glycoside and C-glycoside forms, are synthesized as plant secondary metabolites and thus ubiquitously found in foods of plant origin. Because of the potential health benefits of dietary flavonoids, there has been much interest in characterizing the involvement of gut microbiome and identifying key metabolites and their interactions. For example, equol metabolized from soy products is known to have estrogenic activity.

Reactions:
- Daidzin => Daidzein. Daidzin + H2O <=> Daidzein + beta-D-Glucose (R13051, EC 3.2.1.21). Catalysed by beta-glucosidase: BSZ05_23995; beta-glucosidase: BSZ05_24170.
- Genistin => Genistein. Genistin + H2O <=> Genistein + beta-D-Glucose (R13052, EC 3.2.1.21). Catalysed by beta-glucosidase: BSZ05_23995; beta-glucosidase: BSZ05_24170.
- Isoquercitrin => Quercetin. Isoquercitrin + H2O <=> Quercetin + beta-D-Glucose (R13065, EC 3.2.1.21). Catalysed by beta-glucosidase: BSZ05_23995; beta-glucosidase: BSZ05_24170.
- Naringenin 7-O-beta-D-glucoside => Naringenin. Naringenin 7-O-beta-D-glucoside + H2O <=> Naringenin + beta-D-Glucose (R13081, EC 3.2.1.21). Catalysed by beta-glucosidase: BSZ05_23995; beta-glucosidase: BSZ05_24170.
